Organism: Salinibacter ruber DSM 13855. Proteins placed by automatic annotation (unreviewed entries).

Sub-pathway: malonyl-CoA from acetyl-CoA
Step 1 of 1: biotin carboxylase (EC 6.3.4.14). Genes: accC (SRU_0937, Q2S411)
  N(6)-biotinyl-L-lysyl-[protein] + hydrogencarbonate + ATP = N(6)-carboxybiotinyl-L-lysyl-[protein] + ADP + phosphate + H(+) [RHEA:13501]
Step 1 of 1: acetyl-CoA carboxytransferase (EC 2.1.3.15). Genes: accA (SRU_2348, Q2S032)
  N(6)-carboxybiotinyl-L-lysyl-[protein] + acetyl-CoA = N(6)-biotinyl-L-lysyl-[protein] + malonyl-CoA [RHEA:54728]

Not placed at a step:
Other members. Genes: accC (SRU_0468, Q2S5B8)

Pathway: malonyl-CoA biosynthesis (lipid metabolism) in Salinibacter ruber DSM 13855.
